# Selenocompound metabolism - Thermococcus guaymasensis
KEGG pathway tgy00450
Organism: Thermococcus guaymasensis (Prokaryotes > Archaea > Methanobacteriota > Thermococcus)
The steps and any description are KEGG's general ones. This genome's genes are matched to them by orthology.
Class: Metabolism > Metabolism of other amino acids

[Reactions]
  L-Selenocysteine => L-Alanine + Hydrogen selenide. L-Selenocysteine + Reduced acceptor <=> Hydrogen selenide + L-Alanine + Acceptor (R03599, EC 4.4.1.16). Catalysed by cysteine desulfurase / selenocysteine lyase: X802_09500.
  L-Selenomethionine => Selenomethionyl-tRNA(Met). ATP + L-Selenomethionine + tRNA(Met) <=> AMP + Diphosphate + Selenomethionyl-tRNA(Met) (R04773, EC 6.1.1.10). Catalysed by methionyl-tRNA synthetase: X802_00410.
  Selenite => Hydrogen selenide. Hydrogen selenide + 3 NADP+ + 3 H2O <=> Selenite + 3 NADPH + 5 H+ (R03596, EC 1.8.1.9). Catalysed by thioredoxin reductase (NADPH): X802_04850.
  Methylselenic acid => Methaneselenol. 2 NADPH + 2 H+ + Methylselenic acid <=> 2 NADP+ + 2 H2O + Methaneselenol (R09372, EC 1.8.1.9). Catalysed by thioredoxin reductase (NADPH): X802_04850.
